Flp/Tad pili in Candidatus Odinarchaeum yellowstonii

Genome GCA_001940665.2 (Asgardarchaeota); 2 of 12 orthologous groups present.

- CpaF, Flp/Tad pilus assembly ATPase CpaF/TadA (COG4962): OdinLCB4_003300 (WEU40946.1, 691 aa)
- TadD, Flp/Tad pilus assembly pilotin TadD, contains TPR repeats (COG5010): OdinLCB4_002685 (WEU40840.1, 588 aa)
Not found in this genome: CpaA (COG4960), CpaB (COG3745), CpaC (COG4964), CpaE (COG4963), Flp (COG3847), RcpB (COG6008), TadB (COG4965), TadC (COG2064), TadE (COG4961), TadF (COG6007)
